Pathway: Tyrosine metabolism - Clostridium isatidis
KEGG pathway cia00350
Organism: Clostridium isatidis (Prokaryotes > Bacteria > Clostridia > Clostridium)
The steps and any description are KEGG's general ones. This genome's genes are matched to them by orthology.
Class: Metabolism > Amino acid metabolism

Reactions:
* L-Tyrosine <=> 3-(4-Hydroxyphenyl)pyruvate. L-Tyrosine + 2-Oxoglutarate <=> 3-(4-Hydroxyphenyl)pyruvate + L-Glutamate (R00734, EC 2.6.1.1, 2.6.1.9). Catalysed by aspartate aminotransferase: BEN51_06505; histidinol-phosphate aminotransferase: BEN51_09955; aspartate aminotransferase: BEN51_07570.
* 3,4-Dihydroxyphenylethyleneglycol <=> 3,4-Dihydroxymandelaldehyde. 3,4-Dihydroxyphenylethyleneglycol + NAD+ <=> 3,4-Dihydroxymandelaldehyde + NADH + H+ (R04880, EC 1.1.1.1). Catalysed by acetaldehyde dehydrogenase / alcohol dehydrogenase: BEN51_05880.
